A KEGG organism pathway
Organism: Agromyces larvae (Prokaryotes > Bacteria > Actinomycetota > Agromyces)
Genes are placed on KEGG's reference pathway by orthology. The organism may not use every step.

Reactions:
- 1-Hydroxymethylnaphthalene => 1-Naphthaldehyde. 1-Hydroxymethylnaphthalene + NAD+ <=> 1-Naphthaldehyde + NADH + H+ (R06917, EC 1.1.1.1). Catalysed by alcohol dehydrogenase, propanol-preferring: adhP (MTO99_12740), MTO99_18175.
- (2-Naphthyl)methanol => 2-Naphthaldehyde. (2-Naphthyl)methanol + NAD+ <=> 2-Naphthaldehyde + NADH + H+ (R06927, EC 1.1.1.1). Catalysed by alcohol dehydrogenase, propanol-preferring: adhP, MTO99_18175.

This pathway is Naphthalene degradation - Agromyces larvae.
KEGG pathway alav00626
Class: Metabolism > Xenobiotics biodegradation and metabolism
